Hypusinylation

Organism: Mus musculus
Source: Reactome R-MMU-204626; GO: peptidyl-hypusine biosynthetic process (GO:0008612)

Inferred computationally, by protein orthology, from the curated human pathway; names of forms and residue numbers follow that pathway's proteins.

Part of: Gamma carboxylation, hypusinylation, hydroxylation, and arylsulfatase activation

PMID: 16452303

Steps, following the curated links (steps without a link are placed after those that make their inputs):

Step 1: EIF5A + spermidine <=> EIF5A(Dhp) + 1,3-diaminopropane
EIF5A + NAD + SPM → 1,3-diaminopropane + EIF5A(Dhp) + H+ + NADH
Location: cytosol
Enzyme or catalyst: DHPS tetramer, deoxyhypusine synthase activity (EC 2.5.1.46)
Where:
  EIF5A = any of EIF5A, EIF5A2
  SPM = spermidine(3+)
  1,3-diaminopropane = trimethylenediamine
  EIF5A(Dhp) = any of Dhp-K50-EIF5A, Dhp-K50-EIF5A2
  Dhp-K50-EIF5A: with L-deoxyhypusine at 50
  Dhp-K50-EIF5A2: with L-deoxyhypusine at 50
  DHPS tetramer = complex of 4 DHPS
PMID: 16452303, 14622290, 9188485, 7673224
Followed by: step 3

Step 2: EIF5A(Dhp) + 1,3-diaminopropane <=> EIF5A + spermidine
1,3-diaminopropane + EIF5A(Dhp) + H+ + NADH → EIF5A + NAD + SPM
Location: cytosol
Enzyme or catalyst: DHPS tetramer, deoxyhypusine synthase activity (EC 2.5.1.46)
PMID: 16452303, 12788913

Step 3: EIF5A(Dhp) + O2 => EIF5A(Hyp)
H+ + EIF5A(Dhp) + O2 + NADH → EIF5A(Hyp) + H2O + NAD
Location: cytosol
Enzyme or catalyst: DOHH:Fe++, deoxyhypusine monooxygenase activity (EC 1.14.99.29)
Where:
  EIF5A(Hyp) = any of Hyp-K50-EIF5A2, Hyp-K50-EIF5A
  Hyp-K50-EIF5A2: with hypusine at 50
  Hyp-K50-EIF5A: with hypusine at 50
  DOHH:Fe++ = complex of 2 Fe2+, DOHH
PMID: 16533814, 17213197, 14622290

Genes (4): Dhps, Dohh, Eif5a, Eif5a2